Polyunsaturated fatty acid biosynthesis in Dicentrarchus labrax

Class: Lipid metabolism. Proteins placed by automatic annotation (unreviewed entries).

Member: very-long-chain 3-oxoacyl-CoA synthase (EC 2.3.1.199). Genes: ELOVL5 (A0A8C4GDV4)
  a very-long-chain acyl-CoA + malonyl-CoA + H(+) = a very-long-chain 3-oxoacyl-CoA + CO2 + CoA [RHEA:32727]
  (5Z,8Z,11Z,14Z)-eicosatetraenoyl-CoA + malonyl-CoA + H(+) = (7Z,10Z,13Z,16Z)-3-oxodocosatetraenoyl-CoA + CO2 + CoA [RHEA:36475]
  (9Z,12Z)-octadecadienoyl-CoA + malonyl-CoA + H(+) = (11Z,14Z)-3-oxoicosa-11,14-dienoyl-CoA + CO2 + CoA [RHEA:36503]
  (9Z,12Z,15Z)-octadecatrienoyl-CoA + malonyl-CoA + H(+) = (11Z,14Z,17Z)-3-oxoeicosatrienoyl-CoA + CO2 + CoA [RHEA:36523]
  (9Z)-octadecenoyl-CoA + malonyl-CoA + H(+) = 3-oxo-(11Z)-eicosenoyl-CoA + CO2 + CoA [RHEA:36511]
  (6Z,9Z,12Z,15Z)-octadecatetraenoyl-CoA + malonyl-CoA + H(+) = 3-oxo-(8Z,11Z,14Z,17Z)-eicosatetraenoyl-CoA + CO2 + CoA [RHEA:35391]
  (11Z)-octadecenoyl-CoA + malonyl-CoA + H(+) = 3-oxo-(13Z)-eicosenoyl-CoA + CO2 + CoA [RHEA:39679]
  (9Z)-hexadecenoyl-CoA + malonyl-CoA + H(+) = 3-oxo-(11Z)-octadecenoyl-CoA + CO2 + CoA [RHEA:39675]
  (6Z,9Z,12Z)-octadecatrienoyl-CoA + malonyl-CoA + H(+) = 3-oxo-(8Z,11Z,14Z)-eicosatrienoyl-CoA + CO2 + CoA [RHEA:35379]
Member: very-long-chain 3-oxoacyl-CoA synthase (EC 2.3.1.199). Genes: ELOVL5 (A0A8C4D899)
  a very-long-chain acyl-CoA + malonyl-CoA + H(+) = a very-long-chain 3-oxoacyl-CoA + CO2 + CoA [RHEA:32727]
  (5Z,8Z,11Z,14Z)-eicosatetraenoyl-CoA + malonyl-CoA + H(+) = (7Z,10Z,13Z,16Z)-3-oxodocosatetraenoyl-CoA + CO2 + CoA [RHEA:36475]
  (9Z)-octadecenoyl-CoA + malonyl-CoA + H(+) = 3-oxo-(11Z)-eicosenoyl-CoA + CO2 + CoA [RHEA:36511]
  (9Z,12Z)-octadecadienoyl-CoA + malonyl-CoA + H(+) = (11Z,14Z)-3-oxoicosa-11,14-dienoyl-CoA + CO2 + CoA [RHEA:36503]
  (9Z,12Z,15Z)-octadecatrienoyl-CoA + malonyl-CoA + H(+) = (11Z,14Z,17Z)-3-oxoeicosatrienoyl-CoA + CO2 + CoA [RHEA:36523]
  (11Z)-octadecenoyl-CoA + malonyl-CoA + H(+) = 3-oxo-(13Z)-eicosenoyl-CoA + CO2 + CoA [RHEA:39679]
  (6Z,9Z,12Z,15Z)-octadecatetraenoyl-CoA + malonyl-CoA + H(+) = 3-oxo-(8Z,11Z,14Z,17Z)-eicosatetraenoyl-CoA + CO2 + CoA [RHEA:35391]
  (6Z,9Z,12Z)-octadecatrienoyl-CoA + malonyl-CoA + H(+) = 3-oxo-(8Z,11Z,14Z)-eicosatrienoyl-CoA + CO2 + CoA [RHEA:35379]
  (9Z)-hexadecenoyl-CoA + malonyl-CoA + H(+) = 3-oxo-(11Z)-octadecenoyl-CoA + CO2 + CoA [RHEA:39675]
Member: very-long-chain 3-oxoacyl-CoA synthase (EC 2.3.1.199). Genes: elvol5 (F6IA04)
  a very-long-chain acyl-CoA + malonyl-CoA + H(+) = a very-long-chain 3-oxoacyl-CoA + CO2 + CoA [RHEA:32727]
  (5Z,8Z,11Z,14Z)-eicosatetraenoyl-CoA + malonyl-CoA + H(+) = (7Z,10Z,13Z,16Z)-3-oxodocosatetraenoyl-CoA + CO2 + CoA [RHEA:36475]
  (9Z,12Z,15Z)-octadecatrienoyl-CoA + malonyl-CoA + H(+) = (11Z,14Z,17Z)-3-oxoeicosatrienoyl-CoA + CO2 + CoA [RHEA:36523]
  (9Z,12Z)-octadecadienoyl-CoA + malonyl-CoA + H(+) = (11Z,14Z)-3-oxoicosa-11,14-dienoyl-CoA + CO2 + CoA [RHEA:36503]
  (9Z)-octadecenoyl-CoA + malonyl-CoA + H(+) = 3-oxo-(11Z)-eicosenoyl-CoA + CO2 + CoA [RHEA:36511]
  (6Z,9Z,12Z,15Z)-octadecatetraenoyl-CoA + malonyl-CoA + H(+) = 3-oxo-(8Z,11Z,14Z,17Z)-eicosatetraenoyl-CoA + CO2 + CoA [RHEA:35391]
  (9Z)-hexadecenoyl-CoA + malonyl-CoA + H(+) = 3-oxo-(11Z)-octadecenoyl-CoA + CO2 + CoA [RHEA:39675]
  (6Z,9Z,12Z)-octadecatrienoyl-CoA + malonyl-CoA + H(+) = 3-oxo-(8Z,11Z,14Z)-eicosatrienoyl-CoA + CO2 + CoA [RHEA:35379]
  (11Z)-octadecenoyl-CoA + malonyl-CoA + H(+) = 3-oxo-(13Z)-eicosenoyl-CoA + CO2 + CoA [RHEA:39679]
Member: acyl-CoA (8-3)-desaturase (EC 1.14.19.44). Genes: FADS2 (B1PJR8), FaDsD (B2ZE91), fadsd6 (B7ZES4), fads2 (A0A8C4EWT6)
  (8Z,11Z,14Z,17Z)-eicosatetraenoyl-CoA + 2 Fe(II)-[cytochrome b5] + O2 + 2 H(+) = (5Z,8Z,11Z,14Z,17Z)-eicosapentaenoyl-CoA + 2 Fe(III)-[cytochrome b5] + 2 H2O [RHEA:46420]
Other members. Genes: fads2 (A0A8C4F3V0), elovl5 (A0A8C4GDV2)
